EMBL GEMs Gramella flava JLT2011: Carbohydrates and related molecules
Organism: Gramella flava JLT2011
9 reactions and 5 genes.
The model file names no subsystems; reactions are grouped by the subsystem or pathway that their identifiers have in BiGG, VMH, KEGG or MetaCyc, so a group may be only a fragment of its pathway.

- H2O + Nicotinamide adenine dinucleotide + Propanal => 2 H+ + Nicotinamide adenine dinucleotide - reduced + Propionate (n-C3:0) in the cytosol. Aldehyde dehydrogenase  propanal  NAD, encoded by WP_083644628.1.
- H2O + Nicotinamide adenine dinucleotide + Aminoacetaldehyde => Glycine + H+ + Nicotinamide adenine dinucleotide - reduced in the cytosol. Aldehyde dehydrogenase  aminoacetaldehyde  NAD, encoded by WP_083644628.1.
- H2O + Nicotinamide adenine dinucleotide + Hexanal => 2 H+ + Hexanoate (n-C6:0) + Nicotinamide adenine dinucleotide - reduced in the cytosol. Aldehyde dehydrogenase  hexanal  NAD (EC 1.2.1.3, 1.2.1.36, 1.2.1.48), encoded by WP_083644628.1.
- L-Arabinose + H+ + Nicotinamide adenine dinucleotide phosphate - reduced <=> Nicotinamide adenine dinucleotide phosphate + L Arabinitol in the cytosol. Arabinose reductase (EC 1.1.1.2, 1.1.1.21), encoded by WP_083646139.1.
- H2O + Formamide => Formate + Ammonium in the cytosol. FORAMD (EC 3.5.1.49), no gene assigned.
- ATP + D Gluconate => 6-Phospho-D-gluconate + ADP + H+ in the cytosol. Gluconokinase (EC 2.7.1.12), no gene assigned.
- 3 H2O + Alpha L Arabinan => 3 L-Arabinose in the extracellular space. Alpha N arabinofuranosidase, encoded by WP_083643203.1 or WP_083644689.1.
- 2-Methylcitrate <=> Methylisocitrate in the cytosol. Methyl cis aconitase, no gene assigned.
- Beta D glucose 6 phosphate <=> Beta D Glucose 1 phosphate in the cytosol. B phosphoglucomutase (EC 5.4.2.6), encoded by WP_083642673.1.

Genes: WP_083644628.1, WP_083646139.1, WP_083643203.1, WP_083644689.1, WP_083642673.1